A KEGG organism pathway
Organism: Corynebacterium massiliense (Prokaryotes > Bacteria > Actinomycetota > Corynebacterium)
Derived from the reference map by orthology, which does not show that the pathway is active here.

Genes:
CMASS_05890: preprotein translocase subunit SecD [K03072]
CMASS_05885: preprotein translocase subunit SecF [K03074]
CMASS_01520: preprotein translocase subunit SecE [K03073]
CMASS_05610: preprotein translocase subunit SecG [K03075]
CMASS_01820: preprotein translocase subunit SecY [K03076]
CMASS_05895: preprotein translocase subunit YajC [K03210]
yidC1 (CMASS_09885): Membrane protein insertase YidC [K03217]
yidC2 (CMASS_10260): Membrane protein insertase YidC [K03217]
CMASS_02705: preprotein translocase subunit SecA [K03070; EC 7.4.2.8]
CMASS_05185: preprotein translocase subunit SecA [K03070; EC 7.4.2.8]
ftsY (CMASS_06780): Signal recognition particle receptor FtsY [K03110]
ffh (CMASS_06745): Signal recognition particle protein [K03106; EC 3.6.5.4]
tatAd (CMASS_05325): Sec-independent protein translocase protein TatAd [K03116]
CMASS_04125: sec-independent translocase [K03117]
tatC (CMASS_05320): Sec-independent protein translocase protein TatC [K03118]

This pathway is Bacterial secretion system - Corynebacterium massiliense.
KEGG pathway cmas03070
Class: Environmental Information Processing > Membrane transport
